Organism: Vibrio agarilyticus. Proteins placed by automatic annotation (unreviewed entries).

Sub-pathway: sulfite from sulfate
Step 1 of 3: sulfate adenylyltransferase (EC 2.7.7.4). Genes: cysD (HGP28_07070, A0A7X8TPR2), cysN (HGP28_07085, A0A7X8YG74)
  sulfate + ATP + H(+) = adenosine 5'-phosphosulfate + diphosphate [RHEA:18133]
Step 2 of 3: adenylyl-sulfate kinase (EC 2.7.1.25). Genes: cysC (HGP28_07075, A0A7X8TPY3)
  adenosine 5'-phosphosulfate + ATP = 3'-phosphoadenylyl sulfate + ADP + H(+) [RHEA:24152]
Step 3 of 3: phosphoadenylyl-sulfate reductase (thioredoxin) (EC 1.8.4.8). Genes: cysH (HGP28_11205, A0A7X8TRK3)
  [thioredoxin]-disulfide + sulfite + adenosine 3',5'-bisphosphate + 2 H(+) = [thioredoxin]-dithiol + 3'-phosphoadenylyl sulfate [RHEA:11724]

Sub-pathway: hydrogen sulfide from sulfite (NADPH route)
Step 1 of 1: assimilatory sulfite reductase (NADPH) (EC 1.8.1.2). Genes: cysI (HGP28_11210, A0A7X8TRC3)
  hydrogen sulfide + 3 NADP(+) + 3 H2O = sulfite + 3 NADPH + 4 H(+) [RHEA:13801]

Pathway: hydrogen sulfide biosynthesis (sulfur metabolism) in Vibrio agarilyticus.
